Protoporphyrin-IX biosynthesis in Henriciella algicola

Class: Porphyrin-containing compound metabolism. Proteins placed by automatic annotation (unreviewed entries).

Sub-pathway: 5-aminolevulinate from glycine
Step 1 of 1: 5-aminolevulinate synthase (EC 2.3.1.37). Genes: hemA (D1222_11470, A0A399RBY0)
  succinyl-CoA + glycine + H(+) = 5-aminolevulinate + CO2 + CoA [RHEA:12921]

Sub-pathway: coproporphyrinogen-III from 5-aminolevulinate
Step 1 of 4: porphobilinogen synthase (EC 4.2.1.24). Genes: D1222_11915 (A0A399RC59)
  2 5-aminolevulinate = porphobilinogen + 2 H2O + H(+) [RHEA:24064]
Step 2 of 4: hydroxymethylbilane synthase (EC 2.5.1.61). Genes: hemC (D1222_06965, A0A399RL37)
  4 porphobilinogen + H2O = hydroxymethylbilane + 4 NH4(+) [RHEA:13185]
Step 3 of 4: uroporphyrinogen-III synthase (EC 4.2.1.75). Genes: D1222_06960 (A0A399RPQ6)
  hydroxymethylbilane = uroporphyrinogen III + H2O [RHEA:18965]
Step 4 of 4: uroporphyrinogen decarboxylase (EC 4.1.1.37). Genes: hemE (D1222_06190, A0A399RPX9)
  uroporphyrinogen III + 4 H(+) = coproporphyrinogen III + 4 CO2 [RHEA:19865]

Sub-pathway: protoporphyrinogen-IX from coproporphyrinogen-III (AdoMet route)
Step 1 of 1: coproporphyrinogen dehydrogenase (EC 1.3.98.3). Genes: hemN (D1222_03615, A0A399RMZ4)
  coproporphyrinogen III + 2 S-adenosyl-L-methionine = protoporphyrinogen IX + 2 5'-deoxyadenosine + 2 L-methionine + 2 CO2 [RHEA:15425]

Sub-pathway: protoporphyrin-IX from protoporphyrinogen-IX
Step 1 of 1. Genes: D1222_06195 (A0A399RKP5)
  protoporphyrinogen IX + 3 A = protoporphyrin IX + 3 AH2 [RHEA:62000]
